# Vesicle trafficking > post-Golgi trafficking > vesicle tethering > GARP/EARP complexes > EARP-specific component Syndetin-like

Organism: Coffea canephora
Source: MapMan bin assignment (PLAZA 5.0)

Genes assigned to this bin (1):
- Cc01_g10110

Identifier: 22.3.4.8.5
Parent bin: Vesicle trafficking > post-Golgi trafficking > vesicle tethering > GARP/EARP complexes
